Organism: Paraburkholderia caballeronis. Proteins placed by automatic annotation (unreviewed entries).

Sub-pathway: L-histidine from 5-phospho-alpha-D-ribose 1-diphosphate
Step 1 of 9: ATP phosphoribosyltransferase (EC 2.4.2.17). Genes: hisG (SAMN05192542_12179, A0A1H7UZ54)
  1-(5-phospho-beta-D-ribosyl)-ATP + diphosphate = 5-phospho-alpha-D-ribose 1-diphosphate + ATP [RHEA:18473]
Step 2 of 9: phosphoribosyl-ATP diphosphatase (EC 3.6.1.31). Genes: hisE (SAMN05192542_12187, A0A1H7V0E1)
  1-(5-phospho-beta-D-ribosyl)-ATP + H2O = 1-(5-phospho-beta-D-ribosyl)-5'-AMP + diphosphate + H(+) [RHEA:22828]
Step 3 of 9: phosphoribosyl-AMP cyclohydrolase (EC 3.5.4.19); phosphoribosyl-ATP diphosphatase (EC 3.6.1.31). Genes: hisI (SAMN05192542_101152, A0A1H7F3J4), hisI (SAMN05192542_12186, A0A1H7UZ12)
  1-(5-phospho-beta-D-ribosyl)-5'-AMP + H2O = 1-(5-phospho-beta-D-ribosyl)-5-[(5-phospho-beta-D-ribosylamino)methylideneamino]imidazole-4-carboxamide [RHEA:20049]
  1-(5-phospho-beta-D-ribosyl)-ATP + H2O = 1-(5-phospho-beta-D-ribosyl)-5'-AMP + diphosphate + H(+) [RHEA:22828]
Step 4 of 9: 1-(5-phosphoribosyl)-5-[(5-phosphoribosylamino)methylideneamino]imidazole-4-carboxamide isomerase (EC 5.3.1.16). Genes: hisA (SAMN05192542_12184, A0A1H7UZF8)
  1-(5-phospho-beta-D-ribosyl)-5-[(5-phospho-beta-D-ribosylamino)methylideneamino]imidazole-4-carboxamide = 5-[(5-phospho-1-deoxy-D-ribulos-1-ylimino)methylamino]-1-(5-phospho-beta-D-ribosyl)imidazole-4-carboxamide [RHEA:15469]
Step 5 of 9: imidazole glycerol-phosphate synthase (EC 4.3.2.10). Genes: hisF (SAMN05192542_12185, A0A1H7UYX2)
  5-[(5-phospho-1-deoxy-D-ribulos-1-ylimino)methylamino]-1-(5-phospho-beta-D-ribosyl)imidazole-4-carboxamide + L-glutamine = D-erythro-1-(imidazol-4-yl)glycerol 3-phosphate + 5-amino-1-(5-phospho-beta-D-ribosyl)imidazole-4-carboxamide + L-glutamate + H(+) [RHEA:24793]
Step 5 of 9: imidazole glycerol-phosphate synthase (EC 4.3.2.10); glutaminase (EC 3.5.1.2). Genes: hisH (SAMN05192542_12183, A0A1H7UYZ6)
  5-[(5-phospho-1-deoxy-D-ribulos-1-ylimino)methylamino]-1-(5-phospho-beta-D-ribosyl)imidazole-4-carboxamide + L-glutamine = D-erythro-1-(imidazol-4-yl)glycerol 3-phosphate + 5-amino-1-(5-phospho-beta-D-ribosyl)imidazole-4-carboxamide + L-glutamate + H(+) [RHEA:24793]
  L-glutamine + H2O = L-glutamate + NH4(+) [RHEA:15889]
Step 6 of 9: imidazoleglycerol-phosphate dehydratase (EC 4.2.1.19). Genes: hisB (SAMN05192542_12182, A0A1H7UZ86)
  D-erythro-1-(imidazol-4-yl)glycerol 3-phosphate = 3-(imidazol-4-yl)-2-oxopropyl phosphate + H2O [RHEA:11040]
Step 7 of 9: histidinol-phosphate transaminase (EC 2.6.1.9). Genes: hisC (SAMN05192542_102451, A0A1H7HW43), hisC (SAMN05192542_12052, A0A1H7UR14), hisC (SAMN05192542_12181, A0A1H7UZ15)
  L-histidinol phosphate + 2-oxoglutarate = 3-(imidazol-4-yl)-2-oxopropyl phosphate + L-glutamate [RHEA:23744]
Step 8 of 9: histidinol-phosphatase (EC 3.1.3.15). Genes: SAMN05192542_105158 (A0A1H7MSB5)
  L-histidinol phosphate + H2O = L-histidinol + phosphate [RHEA:14465]
Step 9 of 9: histidinol dehydrogenase (EC 1.1.1.23). Genes: hisD (SAMN05192542_12180, A0A1H7UYN6)
  L-histidinol + 2 NAD(+) + H2O = L-histidine + 2 NADH + 3 H(+) [RHEA:20641]

Not placed at a step:
Other members. Genes: hisZ (SAMN05192542_105354, A0A1H7N899)

Pathway: L-histidine biosynthesis (amino-acid biosynthesis) in Paraburkholderia caballeronis.
